Protein glycosylation in Rotaria socialis

Class: Protein modification. Proteins placed by automatic annotation (unreviewed entries).

Member: alpha-1,3-mannosyl-glycoprotein 2-beta-N-acetylglucosaminyltransferase (EC 2.4.1.101). Genes: UJA718_LOCUS8612 (A0A817QA20), UJA718_LOCUS17255 (A0A820MJA5), UJA718_LOCUS23032 (A0A820S9C6), UJA718_LOCUS40761 (A0A821NSA1), UJA718_LOCUS38808 (A0A821SIN6)
  N(4)-(alpha-D-Man-(1->3)-[alpha-D-Man-(1->3)-[alpha-D-Man-(1->6)]-alpha-D-Man-(1->6)]-beta-D-Man-(1->4)-beta-D-GlcNAc-(1->4)-beta-D-GlcNAc)-L-asparaginyl-[protein] (N-glucan mannose isomer 5A1,2) + UDP-N-acetyl-alpha-D-glucosamine = N(4)-{beta-D-GlcNAc-(1->2)-alpha-D-Man-(1->3)-[alpha-D-Man-(1->3)-[alpha-D-Man-(1->6)]-alpha-D-Man-(1->6)]-beta-D-Man-(1->4)-beta-D-GlcNAc-(1->4)-beta-D-GlcNAc}-L-asparaginyl-[protein] + UDP + H(+) [RHEA:11456]
Member: alpha-1,6-mannosyl-glycoprotein 2-beta-N-acetylglucosaminyltransferase (EC 2.4.1.143). Genes: UJA718_LOCUS15713 (A0A820QXZ2)
  an N(4)-{beta-D-GlcNAc-(1->2)-alpha-D-Man-(1->3)-[alpha-D-Man-(1->6)]-beta-D-Man-(1->4)-beta-D-GlcNAc-(1->4)-beta-D-GlcNAc}-L-asparaginyl-[protein] + UDP-N-acetyl-alpha-D-glucosamine = N(4)-{beta-D-GlcNAc-(1->2)-alpha-D-Man-(1->3)-[beta-D-GlcNAc-(1->2)-alpha-D-Man-(1->6)]-beta-D-Man-(1->4)-beta-D-GlcNAc-(1->4)-beta-D-GlcNAc}-L-asparaginyl-[protein] + UDP + H(+) [RHEA:12941]
Member: UDP-N-acetylglucosamine--dolichyl-phosphate N-acetylglucosaminephosphotransferase (EC 2.7.8.15). Genes: UJA718_LOCUS21018 (A0A817U571), UJA718_LOCUS5263 (A0A821IZA0)
  a di-trans,poly-cis-dolichyl phosphate + UDP-N-acetyl-alpha-D-glucosamine = an N-acetyl-alpha-D-glucosaminyl-diphospho-di-trans,poly-cis-dolichol + UMP [RHEA:13289]
Member: dolichyldiphosphatase (EC 3.6.1.43). Genes: UJA718_LOCUS17827 (A0A818HMC4)
  a di-trans,poly-cis-dolichyl diphosphate + H2O = a di-trans,poly-cis-dolichyl phosphate + phosphate + H(+) [RHEA:14385]
Member: dolichyl-phosphate beta-D-mannosyltransferase (EC 2.4.1.83). Genes: UJA718_LOCUS7608 (A0A818YVH5)
  a di-trans,poly-cis-dolichyl phosphate + GDP-alpha-D-mannose = a di-trans,poly-cis-dolichyl beta-D-mannosyl phosphate + GDP [RHEA:21184]
Member: dolichyl-diphosphooligosaccharide--protein glycotransferase (EC 2.4.99.18). Genes: UJA718_LOCUS26637 (A0A817RF91), UJA718_LOCUS11669 (A0A820XUL0)
  a di-trans,poly-cis-dolichyl diphosphooligosaccharide + L-asparaginyl-[protein] = N(4)-(oligosaccharide-(1->4)-N-acetyl-beta-D-glucosaminyl-(1->4)-N-acetyl-beta-D-glucosaminyl)-L-asparaginyl-[protein] + a di-trans,poly-cis-dolichyl diphosphate + H(+) [RHEA:22980]
Member: galactosylgalactosylxylosylprotein 3-beta-glucuronosyltransferase (EC 2.4.1.135). Genes: UJA718_LOCUS24813 (A0A820FLC6)
  3-O-(beta-D-galactosyl-(1->3)-beta-D-galactosyl-(1->4)-beta-D-xylosyl)-L-seryl-[protein] + UDP-alpha-D-glucuronate = 3-O-(beta-D-GlcA-(1->3)-beta-D-Gal-(1->3)-beta-D-Gal-(1->4)-beta-D-Xyl)-L-seryl-[protein] + UDP + H(+) [RHEA:24168]
Member: GDP-Man:Man1GlcNAc2-PP-dolichol alpha-1,3-mannosyltransferase (EC 2.4.1.132); GDP-Man:Man2GlcNAc2-PP-dolichol alpha-1,6-mannosyltransferase (EC 2.4.1.257). Genes: UJA718_LOCUS269 (A0A819UBM8)
  a beta-D-Man-(1->4)-beta-D-GlcNAc-(1->4)-alpha-D-GlcNAc-diphospho-di-trans,poly-cis-dolichol + GDP-alpha-D-mannose = an alpha-D-Man-(1->3)-beta-D-Man-(1->4)-beta-D-GlcNAc-(1->4)-alpha-D-GlcNAc-diphospho-di-trans,poly-cis-dolichol + GDP + H(+) [RHEA:29515]
  an alpha-D-Man-(1->3)-beta-D-Man-(1->4)-beta-D-GlcNAc-(1->4)-alpha-D-GlcNAc-diphospho-di-trans,poly-cis-dolichol + GDP-alpha-D-mannose = an alpha-D-Man-(1->3)-[alpha-D-Man-(1->6)]-beta-D-Man-(1->4)-beta-D-GlcNAc-(1->4)-alpha-D-GlcNAc-diphospho-di-trans,poly-cis-dolichol + GDP + H(+) [RHEA:29519]
Member: GDP-Man:Man3GlcNAc2-PP-dolichol alpha-1,2-mannosyltransferase (EC 2.4.1.131). Genes: UJA718_LOCUS7136 (A0A817XT68)
  an alpha-D-Man-(1->3)-[alpha-D-Man-(1->6)]-beta-D-Man-(1->4)-beta-D-GlcNAc-(1->4)-alpha-D-GlcNAc-diphospho-di-trans,poly-cis-dolichol + 2 GDP-alpha-D-mannose = an alpha-D-Man-(1->2)-alpha-D-Man-(1->2)-alpha-D-Man-(1->3)-[alpha-D-Man-(1->6)]-beta-D-Man-(1->4)-beta-D-GlcNAc-(1->4)-alpha-D-GlcNAc-diphospho-di-trans,poly-cis-dolichol + 2 GDP + 2 H(+) [RHEA:29523]
Member: dolichyl-P-Man:Man7GlcNAc2-PP-dolichol alpha-1,6-mannosyltransferase (EC 2.4.1.260). Genes: UJA718_LOCUS15839 (A0A820L169), UJA718_LOCUS42848 (A0A821RCS6)
  an alpha-D-Man-(1->2)-alpha-D-Man-(1->2)-alpha-D-Man-(1->3)-[alpha-D-Man-(1->2)-alpha-D-Man-(1->3)-alpha-D-Man-(1->6)]-beta-D-Man-(1->4)-beta-D-GlcNAc-(1->4)-alpha-D-GlcNAc-diphospho-di-trans,poly-cis-dolichol + a di-trans,poly-cis-dolichyl beta-D-mannosyl phosphate = an alpha-D-Man-(1->2)-alpha-D-Man-(1->2)-alpha-D-Man-(1->3)-[alpha-D-Man-(1->2)-alpha-D-Man-(1->3)-[alpha-D-Man-(1->6)]-alpha-D-Man-(1->6)]-beta-D-Man-(1->4)-beta-D-GlcNAc-(1->4)-alpha-D-GlcNAc-diphospho-di-trans,poly-cis-dolichol + a di-trans,poly-cis-dolichyl phosphate + H(+) [RHEA:29535]
Member. Genes: UJA718_LOCUS15972 (A0A820L934)
  4,8-dimethylnonanoyl-CoA + (R)-carnitine = O-4,8-dimethylnonanoyl-(R)-carnitine + CoA [RHEA:44860]
Member. Genes: UJA718_LOCUS24248 (A0A820TAK4)
  3-O-[beta-D-Xyl-(1->4)-Rib-ol-P-Rib-ol-P-3-beta-D-GalNAc-(1->3)-beta-D-GlcNAc-(1->4)-(O-6-P-alpha-D-Man)]-Thr-[protein] + UDP-alpha-D-glucuronate = 3-O-[beta-D-GlcA-(1->3)-beta-D-Xyl-(1->4)-Rib-ol-P-Rib-ol-P-3-beta-D-GalNAc-(1->3)-beta-D-GlcNAc-(1->4)-(O-6-P-alpha-D-Man)]-Thr-[protein] + UDP + H(+) [RHEA:46860]
Member. Genes: UJA718_LOCUS1133 (A0A819VRZ2)
  N(4)-(alpha-D-Man-(1->2)-alpha-D-Man-(1->2)-alpha-D-Man-(1->3)-[alpha-D-Man-(1->2)-alpha-D-Man-(1->3)-[alpha-D-Man-(1->2)-alpha-D-Man-(1->6)]-alpha-D-Man-(1->6)]-beta-D-Man-(1->4)-beta-D-GlcNAc-(1->4)-beta-D-GlcNAc)-L-asparaginyl-[protein] (N-glucan mannose isomer 9A1,2,3B1,2,3) + UDP-alpha-D-glucose = N(4)-(alpha-D-Glc-(1->3)-alpha-D-Man-(1->2)-alpha-D-Man-(1->2)-alpha-D-Man-(1->3)-[alpha-D-Man-(1->2)-alpha-D-Man-(1->3)-[alpha-D-Man-(1->2)-alpha-D-Man-(1->6)]-alpha-D-Man-(1->6)]-beta-D-Man-(1->4)-beta-D-GlcNAc-(1->4)-beta-D-GlcNAc)-L-asparaginyl-[protein] + UDP + H(+) [RHEA:61304]
Member: peptide-O-fucosyltransferase (EC 2.4.1.221). Genes: UJA718_LOCUS25175 (A0A820UL71)
  L-seryl-[protein] + GDP-beta-L-fucose = 3-O-(alpha-L-fucosyl)-L-seryl-[protein] + GDP + H(+) [RHEA:63644]
  L-threonyl-[protein] + GDP-beta-L-fucose = 3-O-(alpha-L-fucosyl)-L-threonyl-[protein] + GDP + H(+) [RHEA:70491]
Member: peptide-O-fucosyltransferase (EC 2.4.1.221). Genes: UJA718_LOCUS30724 (A0A820EA80), UJA718_LOCUS15915 (A0A820T0U2), UJA718_LOCUS33202 (A0A821EXP3), UJA718_LOCUS42008 (A0A821Q3L4), UJA718_LOCUS47814 (A0A821XWS8)
  L-threonyl-[protein] + GDP-beta-L-fucose = 3-O-(alpha-L-fucosyl)-L-threonyl-[protein] + GDP + H(+) [RHEA:70491]
  L-seryl-[protein] + GDP-beta-L-fucose = 3-O-(alpha-L-fucosyl)-L-seryl-[protein] + GDP + H(+) [RHEA:63644]
Member: polyprenal reductase (EC 1.3.1.94). Genes: UJA718_LOCUS9832 (A0A818IIE5), UJA718_LOCUS5123 (A0A819ZR74)
  a di-trans,poly-cis-dolichal + NADP(+) = a di-trans,poly-cis-polyprenal + NADPH + H(+) [RHEA:80727]
Other members. Genes: UJA718_LOCUS360 (A0A817KXK0), UJA718_LOCUS32648 (A0A817L9B0), UJA718_LOCUS5447 (A0A817M0K3), UJA718_LOCUS22517 (A0A817NK67), UJA718_LOCUS4569 (A0A817NKB0), UJA718_LOCUS4568 (A0A817NM70), UJA718_LOCUS14014 (A0A817PB80), UJA718_LOCUS25871 (A0A817PGN7), UJA718_LOCUS14380 (A0A817PNG0), UJA718_LOCUS4107 (A0A817Q9M2), UJA718_LOCUS26182 (A0A817QLI1), UJA718_LOCUS24262 (A0A817RC77), UJA718_LOCUS4061 (A0A817S1G9), UJA718_LOCUS2253 (A0A817SVY5), UJA718_LOCUS6981 (A0A817TBM5), UJA718_LOCUS12554 (A0A817WAH2), UJA718_LOCUS10579 (A0A817ZCM5), UJA718_LOCUS11487 (A0A817ZDL1), UJA718_LOCUS4594 (A0A818A7V6), UJA718_LOCUS7691 (A0A818BHH9), UJA718_LOCUS25260 (A0A818BXE8), UJA718_LOCUS21918 (A0A818DDM7), UJA718_LOCUS12292 (A0A818DL29), UJA718_LOCUS15966 (A0A818ED35), UJA718_LOCUS5695 (A0A818LUZ7), UJA718_LOCUS19891 (A0A818MF06), UJA718_LOCUS2872 (A0A818MMF7), UJA718_LOCUS13818 (A0A818NJA2), UJA718_LOCUS18583 (A0A818RB29), UJA718_LOCUS8776 (A0A818RLR7), UJA718_LOCUS10414 (A0A818V738), UJA718_LOCUS14189 (A0A818WDJ1), UJA718_LOCUS19928 (A0A818X884), UJA718_LOCUS8795 (A0A819B8M3), UJA718_LOCUS728 (A0A819VF73), UJA718_LOCUS814 (A0A819VI27), UJA718_LOCUS929 (A0A819VLI5), UJA718_LOCUS1686 (A0A819WE22), UJA718_LOCUS4364 (A0A819YZL4), UJA718_LOCUS5092 (A0A819ZNU9), UJA718_LOCUS5354 (A0A819ZWX2), UJA718_LOCUS11046 (A0A820AKB7), UJA718_LOCUS3600 (A0A820C771), UJA718_LOCUS8054 (A0A820CRC2), UJA718_LOCUS13701 (A0A820CXN0), UJA718_LOCUS9204 (A0A820EFC2), UJA718_LOCUS9673 (A0A820EY30), UJA718_LOCUS5547 (A0A820G6J5), UJA718_LOCUS13627 (A0A820IZ41), UJA718_LOCUS13938 (A0A820JD73), UJA718_LOCUS13964 (A0A820JRE7), UJA718_LOCUS16639 (A0A820LVT6), UJA718_LOCUS1510 (A0A820M7D0), UJA718_LOCUS19104 (A0A820P856), UJA718_LOCUS9580 (A0A820Q3G7), UJA718_LOCUS20521 (A0A820QBU2), UJA718_LOCUS21544 (A0A820RD41), UJA718_LOCUS23533 (A0A820SP98), UJA718_LOCUS6161 (A0A820TQX7), UJA718_LOCUS6928 (A0A820U805), UJA718_LOCUS367 (A0A820UED3), UJA718_LOCUS25190 (A0A820UIN2), UJA718_LOCUS25992 (A0A820V8X9), UJA718_LOCUS28198 (A0A820W0G3), UJA718_LOCUS17546 (A0A820W2V0), UJA718_LOCUS27768 (A0A820WTV2), UJA718_LOCUS27746 (A0A820WX84), UJA718_LOCUS27767 (A0A820WZK7), UJA718_LOCUS24753 (A0A820XCU9), UJA718_LOCUS15627 (A0A820Y1P6), UJA718_LOCUS32275 (A0A821AFF4), UJA718_LOCUS20438 (A0A821BT12), UJA718_LOCUS37270 (A0A821JN41), UJA718_LOCUS23775 (A0A821K459), UJA718_LOCUS38434 (A0A821KZH9), UJA718_LOCUS38956 (A0A821LIZ3), UJA718_LOCUS40903 (A0A821NUQ2), UJA718_LOCUS7092 (A0A821PS06), UJA718_LOCUS19492 (A0A821QKG6), UJA718_LOCUS43535 (A0A821S5L7), UJA718_LOCUS43539 (A0A821SCI4), UJA718_LOCUS49272 (A0A821ZI11), UJA718_LOCUS48152 (A0A822ELF2)
